Organism: Secale cereale
Source: MapMan bin assignment (PLAZA 5.0)

Genes assigned to this bin (1):
- GWHGASIY017540

MapMan bin: Phytohormone action > strigolactone > biosynthesis > oxidoreductase (LBO)
Identifier: 11.9.1.5
Parent bin: Phytohormone action > strigolactone > biosynthesis
